Organism: Modestobacter versicolor. Proteins placed by automatic annotation (unreviewed entries).

Sub-pathway: L-glutamate 5-semialdehyde from L-glutamate
Step 2 of 2: glutamate-5-semialdehyde dehydrogenase (EC 1.2.1.41). Genes: proA (DMO24_20545, A0A323V825)
  L-glutamate 5-semialdehyde + phosphate + NADP(+) = L-glutamyl 5-phosphate + NADPH + H(+) [RHEA:19541]

Sub-pathway: L-proline from L-glutamate 5-semialdehyde
Step 1 of 1: pyrroline-5-carboxylate reductase (EC 1.5.1.2). Genes: proC (DMO24_18515, A0A323V9A9)
  L-proline + NAD(+) = (S)-1-pyrroline-5-carboxylate + NADH + 2 H(+) [RHEA:14105]
  L-proline + NADP(+) = (S)-1-pyrroline-5-carboxylate + NADPH + 2 H(+) [RHEA:14109]

Pathway: L-proline biosynthesis (amino-acid biosynthesis) in Modestobacter versicolor.
